Complex: Predicted complex CPNE5-MAF1-RAD54B
Organism: Homo sapiens
Complex Portal accession: CPX-18836

Components:
1. MAF1 (Repressor of RNA polymerase III transcription MAF1 homolog, UniProt Q9H063)
2. CPNE5 (Copine-5, UniProt Q9HCH3)
3. RAD54B (DNA repair and recombination protein RAD54B, UniProt Q9Y620)

hu.MAP: huMAP3_12249.1
Evidence: machine learning method evidence used in automatic assertion (ECO:0008004)